Disease: tooth and nail syndrome
Species: Mus musculus
Database: Rat Genome Database disease ontology annotations
Description: A syndrome that affects the teeth, nails, hair, and/or skin. It is characterized by absence (hypodontia) and/or malformation of certain primary (deciduous) and secondary (permanent) teeth occurring in association with improper development of the nails, particularly the toenails.
Identifier: DOID:6678
Synonyms: dysplasia of nails with hypodontia; ECTD3; ECTODERMAL DYSPLASIA 3, TOOTH/NAIL TYPE; ECTODERMAL DYSPLASIA 3, WITKOP TYPE; hypoplastic enamel-onycholysis-hypohidrosis syndrome; nail dysplasia with hypodontia
Parent terms: is a anodontia; is a syndrome; is a Malformed Nails
Evidence codes: ISO sequence orthology

Genes annotated directly (1):
- Msx1 (msh homeobox 1): ISO from CTD; ISO from OMIM; ISO from ClinVar PMID:10742093
